Pathway: Cobalamin transport and metabolism - Gadus morhua (Atlantic cod)
KEGG pathway gmh04980
Organism: Gadus morhua (Atlantic cod) (Eukaryotes > Animals > Fishes > other Teleostei)
Derived from the reference map by orthology, which does not show that the pathway is active here.
Class: Organismal Systems > Digestive system

## Interactions and regulation (reference wiring, genes placed by orthology)
* znf143b binds hcfc1a.
* znf143b is linked to thap11 (relation type not given).
* hcfc1a induces expression of mmachc.
* mmab activates Cob(II)alamin by binding.
* Cobamide coenzyme activates mmut.
* Cobamide coenzyme binds mmaa.
* mmaa binds mmut.
* tcn2 binds Cyanocobalamin/Methylcobalamin/Cobamide coenzyme.
* tcn2 dissociates from Cyanocobalamin/Methylcobalamin/Cobamide coenzyme.
* Hydroxocobalamin/Cyanocobalamin/Methylcobalamin activates mmachc by binding.
* Cob(II)alamin binds mmadhcb/115546504 [MMADHC].
* Cob(II)alamin activates mmadhcb/115546504 [MMADHC] by binding.
* mmadhcb/115546504 [MMADHC] changes state to Cob(II)alamin.

## Genes
* mtr (115531261): 5-methyltetrahydrofolate--homocysteine methyltransferase [K00548; EC 2.1.1.13]
* mmab (115554320): cob(I)alamin adenosyltransferase [K00798; EC 2.5.1.17]
* mmut (115534432): methylmalonyl-CoA mutase [K01847; EC 5.4.99.2]
* abcd4 (115534247): (RefSeq) ATP-binding cassette sub-family D member 4 [K05678; EC 7.6.2.8]
* mmaa (115540921): GTPase [K07588; EC 3.6.5.-]
* prdx2 (115539811): peroxiredoxin 1 [K13279; EC 1.11.1.24]
* prdx1 (115549211): peroxiredoxin 1 [K13279; EC 1.11.1.24]
* lmbrd1 (115559610): (RefSeq) probable lysosomal cobalamin transporter [K14617]
* mmachc (115555529): cyanocobalamin reductase (cyanide-eliminating) / alkylcobalamin dealkylase [K14618; EC 1.16.1.6, 2.5.1.151]
* tcn2 (115545378): transcobalamin-2 [K14619]
* hcfc1a (115556788): host cell factor 1 [K14966]
* znf143b (115551436): zinc finger protein 143/76 [K20828]
* thap11 (115558337): THAP domain-containing protein 11 [K23211]
* mmadhcb (115533402): cobalamin trafficking protein CblD [K26006]
* 115546504: cobalamin trafficking protein CblD [K26006]
